Pyruvate oxidation in Phytohabitans flavus NBRC 107702

Genome GCF_011764545.1 (Actinomycetota); 6 of 10 orthologous groups present.

- AcoB, Pyruvate/2-oxoglutarate/acetoin dehydrogenase complex, dehydrogenase (E1) component, beta subunit (COG0022; EC 1.2.4.1): Pflav_RS03530 (WP_173033723.1, 322 aa), Pflav_RS10650 (WP_197938943.1, 326 aa), Pflav_RS15135 (WP_197938529.1, 335 aa), Pflav_RS28880 (WP_173039711.1, 330 aa), Pflav_RS32665 (WP_173042766.1, 325 aa)
- AceF, Pyruvate/2-oxoglutarate dehydrogenase complex, dihydrolipoamide acyltransferase (E2) component (COG0508; EC 2.3.1.12): Pflav_RS15125 (WP_173036745.1, 79 aa), Pflav_RS32670 (WP_173042767.1, 432 aa), Pflav_RS38380 (WP_173041494.1, 1240 aa), Pflav_RS43440 (WP_197938225.1, 36 aa)
- PorA, Pyruvate:ferredoxin oxidoreductase or related 2-oxoacid:ferredoxin oxidoreductase, alpha subunit (COG0674; EC 1.2.7.1): Pflav_RS30875 (WP_173040263.1, 615 aa)
- PorB, Pyruvate:ferredoxin oxidoreductase or related 2-oxoacid:ferredoxin oxidoreductase, beta subunit (COG1013; EC 1.2.7.1): Pflav_RS30880 (WP_173040265.1, 344 aa)
- PorG, Pyruvate:ferredoxin oxidoreductase or related 2-oxoacid:ferredoxin oxidoreductase, gamma subunit (COG1014; EC 1.2.7.1): Pflav_RS06385 (WP_197938089.1, 1169 aa), Pflav_RS30875 (WP_173040263.1, 615 aa)
- AcoA, TPP-dependent pyruvate or acetoin dehydrogenase subunit alpha (COG1071; EC 1.2.4.1): Pflav_RS03525 (WP_173033721.1, 323 aa), Pflav_RS15130 (WP_173036746.1, 276 aa), Pflav_RS28885 (WP_173039712.1, 325 aa), Pflav_RS32660 (WP_173040633.1, 385 aa)
Not found in this genome: PorD (COG1144), PflD (COG1882), AceE (COG2609), PDC1 (COG3961)
